L-serine biosynthesis in Sitta europaea

Class: Amino-acid biosynthesis. Proteins placed by automatic annotation (unreviewed entries).

Sub-pathway: L-serine from 3-phospho-D-glycerate
Step 1 of 3: phosphoglycerate dehydrogenase (EC 1.1.1.95). Genes: Phgdh (SITEUR_R03647, A0A7L1V098)
  (2R)-3-phosphoglycerate + NAD(+) = 3-phosphooxypyruvate + NADH + H(+) [RHEA:12641]
Step 2 of 3: phosphoserine transaminase (EC 2.6.1.52). Genes: Psat1 (SITEUR_R04254, A0A7L1VBG3)
  O-phospho-L-serine + 2-oxoglutarate = 3-phosphooxypyruvate + L-glutamate [RHEA:14329]
Step 3 of 3: phosphoserine phosphatase (EC 3.1.3.3). Genes: Psph (SITEUR_R07659, A0A7L1V0E7)
  O-phospho-L-serine + H2O = L-serine + phosphate [RHEA:21208]
  O-phospho-D-serine + H2O = D-serine + phosphate [RHEA:24873]
